AGORA2 Corynebacterium ureicelerivorans DSM 45051: Pyrimidine catabolism
Organism: Corynebacterium ureicelerivorans DSM 45051
8 reactions and 8 genes.

1. DUTP Diphosphatase, EC 3.6.1.-, 3.6.1.23, 3.6.1.9
   dUTP + Water → dUMP + proton + Diphosphate  (cytosol)
   Genes: (g.244935.CDS.2134 or g.244935.CDS.1262 or g.244935.CDS.535) or g.244935.CDS.1533
   Rhea 10251; KEGG R02100; MetaNetX MNXR97822

2. 5-Nucleotidase (dUMP), EC 3.1.3.5, 3.1.3.89
   dUMP + Water → Deoxyuridine + hydrogenphosphate  (cytosol)
   Genes: g.244935.CDS.267 or g.244935.CDS.1156 or g.244935.CDS.1436
   Rhea 29358; KEGG R02102; MetaNetX MNXR102028

3. 5-Nucleotidase (UMP), EC 3.1.3.5
   Water + UMP → hydrogenphosphate + Uridine  (cytosol)
   Genes: g.244935.CDS.1436 or g.244935.CDS.267 or g.244935.CDS.1156
   Rhea 29362; KEGG R00963; MetaNetX MNXR102032

4. 5-Nucleotidase (dCMP), EC 3.1.3.5, 3.1.3.89
   dCMP + Water → Deoxycytidine + hydrogenphosphate  (cytosol)
   Genes: g.244935.CDS.1156 or g.244935.CDS.267 or g.244935.CDS.1436
   Rhea 29366; KEGG R01664; MetaNetX MNXR102033

5. Deoxycytidine Deaminase, EC 3.5.4.5
   Deoxycytidine + Water + proton → Deoxyuridine + Ammonium  (cytosol)
   Genes: g.244935.CDS.854
   Rhea 13436; KEGG R02485; MetaNetX MNXR97207

6. 5-Nucleotidase (CMP), EC 3.1.3.5, 3.1.3.91
   CMP + Water → Cytidine + hydrogenphosphate  (cytosol)
   Genes: g.244935.CDS.1156 or g.244935.CDS.267 or g.244935.CDS.1436
   Rhea 29370; KEGG R00511; MetaNetX MNXR102034

7. Cytidine Deaminase, EC 3.5.4.5
   Cytidine + Water + proton → Ammonium + Uridine  (cytosol)
   Genes: g.244935.CDS.854
   Rhea 16072; KEGG R01878; MetaNetX MNXR97039

8. 5-Nucleotidase (dTMP), EC 3.1.3.35, 3.1.3.5, 3.1.3.89
   dTMP + Water → hydrogenphosphate + Thymidine  (cytosol)
   Genes: g.244935.CDS.1436 or g.244935.CDS.267 or g.244935.CDS.1156
   Rhea 11083; KEGG R01569; MetaNetX MNXR102035